D-Amino acid metabolism - Pseudomonas wayambapalatensis
KEGG pathway pwy00470
Organism: Pseudomonas wayambapalatensis (Prokaryotes > Bacteria > other Gammaproteobacteria > Pseudomonas)
Genes are placed on KEGG's reference pathway by orthology. The organism may not use every step.
Class: Metabolism > Metabolism of other amino acids

## Reactions
- 2,5-Dioxopentanoate => 2-Oxoglutarate. 2,5-Dioxopentanoate + NADP+ + H2O <=> 2-Oxoglutarate + NADPH + H+ (R00264, EC 1.2.1.26). Catalysed by 2,5-dioxopentanoate dehydrogenase: HU734_012470, HU734_016065.
- L-Alanine <=> D-Alanine (R00401, EC 5.1.1.1). Catalysed by alanine racemase: alr (HU734_000225).
- D-Alanine => D-Alanyl-D-alanine. ATP + 2 D-Alanine <=> ADP + Orthophosphate + D-Alanyl-D-alanine (R01150, EC 6.3.2.4). Catalysed by D-alanine-D-alanine ligase: HU734_005740.
- L-Aspartate <=> D-Aspartate (R00491, EC 5.1.1.13). Catalysed by aspartate racemase: HU734_015750.
- D-Glutamine => D-Glutamate. D-Glutamine + H2O <=> D-Glutamate + Ammonia (R01579, EC 3.5.1.2, 3.5.1.38). Catalysed by glutaminase: glsB (HU734_016535); glutamin-(asparagin-)ase: HU734_010800.
- D-Glutamate => UDP-N-acetylmuramoyl-L-alanyl-D-glutamate. ATP + UDP-N-acetylmuramoyl-L-alanine + D-Glutamate <=> ADP + Orthophosphate + UDP-N-acetylmuramoyl-L-alanyl-D-glutamate (R02783, EC 6.3.2.9). Catalysed by UDP-N-acetylmuramoylalanine--D-glutamate ligase: murD (HU734_005720).
- L-Glutamate <=> D-Glutamate (R00260, EC 5.1.1.3). Catalysed by glutamate racemase: murI (HU734_021770).
- D-Serine <=> Pyruvate. D-Serine <=> Pyruvate + Ammonia (R00221, EC 4.3.1.18). Catalysed by D-serine dehydratase: HU734_023440.
- D-Phenylalanine => Phenylpyruvate. D-Phenylalanine + H2O + Quinone <=> Phenylpyruvate + Ammonia + Hydroquinone (R01374, EC 1.4.5.1). Catalysed by D-amino-acid dehydrogenase: dadA (HU734_000230), HU734_011845.
